# Protein homeostasis > protein quality control > smallHsp holdase chaperone activities > class-ER protein

Organism: Punica granatum
Source: MapMan bin assignment (PLAZA 5.0)

Genes assigned to this bin (2):
- PGR042G1027
- PGR044G1149

Identifier: 19.1.8.12
Parent bin: Protein homeostasis > protein quality control > smallHsp holdase chaperone activities
